S-adenosyl-L-methionine biosynthesis in Anaerosphaera multitolerans

Class: Amino-acid biosynthesis. Proteins placed by automatic annotation (unreviewed entries).

Sub-pathway: S-adenosyl-L-methionine from L-methionine
Step 1 of 1: methionine adenosyltransferase (EC 2.5.1.6). Genes: metK (EF514_02400, A0A437S907)
  L-methionine + ATP + H2O = S-adenosyl-L-methionine + phosphate + diphosphate [RHEA:21080]

Not placed at a step:
Other members. Genes: EF514_01355 (A0A437S8I3), EF514_00965 (A0A437S9J5)
